Organism: Canis lupus familiaris

Receptors in cell-cell communication lists:
- ITGAM: listed by ConnectomeDB2025; inferred from the human pair; PMID 2835359
- ITGB2: listed by ConnectomeDB2025; inferred from the human pair; PMID 2835359

Ligand: F10